Hydrogen sulfide biosynthesis in Kineosphaera limosa NBRC 100340

Class: Sulfur metabolism. Proteins placed by automatic annotation (unreviewed entries).

Sub-pathway: sulfite from sulfate
Step 2 of 3: adenylyl-sulfate kinase (EC 2.7.1.25). Genes: cysC (KILIM_057_00240, K6VLN3)
  adenosine 5'-phosphosulfate + ATP = 3'-phosphoadenylyl sulfate + ADP + H(+) [RHEA:24152]
